D-tagatose 6-phosphate degradation in Romboutsia ilealis

Class: Carbohydrate metabolism. Proteins placed by automatic annotation (unreviewed entries).

Sub-pathway: D-glyceraldehyde 3-phosphate and glycerone phosphate from D-tagatose 6-phosphate
Step 1 of 2: tagatose-6-phosphate kinase (EC 2.7.1.144). Genes: rbsK (CRIB_1684, A0A1V1I224)
  D-tagatofuranose 6-phosphate + ATP = D-tagatofuranose 1,6-bisphosphate + ADP + H(+) [RHEA:12420]
